# Protein homeostasis > ubiquitin-proteasome system > N-degron pathways > Arg/N-degron pathway > N-terminal modification > Nt-asparagine amidase (NTAN)

Organism: Carpinus fangiana
Source: MapMan bin assignment (PLAZA 5.0)

Genes assigned to this bin (2):
- Cfa022003
- Cfa004805

Identifier: 19.2.1.2.1.4
Parent bin: Protein homeostasis > ubiquitin-proteasome system > N-degron pathways > Arg/N-degron pathway > N-terminal modification
